CDP-diacylglycerol biosynthesis in Atta colombica

Class: Phospholipid metabolism. Proteins placed by automatic annotation (unreviewed entries).

Sub-pathway: CDP-diacylglycerol from sn-glycerol 3-phosphate
Step 3 of 3: phosphatidate cytidylyltransferase (EC 2.7.7.41). Genes: ALC53_02124 (A0A195BS05), ALC53_00393 (A0A195BX37)
  a 1,2-diacyl-sn-glycero-3-phosphate + CTP + H(+) = a CDP-1,2-diacyl-sn-glycerol + diphosphate [RHEA:16229]
